Organism: Candidatus Moranella endobia PCVAL, genome GCF_000364725.1 (Gammaproteobacteria); 5 of 10 orthologous groups of one pathway present.

- AceF, Pyruvate/2-oxoglutarate dehydrogenase complex, dihydrolipoamide acyltransferase (E2) component (COG0508; EC 2.3.1.12): MPC_RS00130 (WP_013975596.1, 424 aa)
  N(6)-[(R)-dihydrolipoyl]-L-lysyl-[protein] + acetyl-CoA = N(6)-[(R)-S(8)-acetyldihydrolipoyl]-L-lysyl-[protein] + CoA
- PorA, Pyruvate:ferredoxin oxidoreductase or related 2-oxoacid:ferredoxin oxidoreductase, alpha subunit (COG0674; EC 1.2.7.1): MPC_RS00275 (WP_013975623.1, 1185 aa)
  2 oxidized [2Fe-2S]-[ferredoxin] + pyruvate + CoA = 2 reduced [2Fe-2S]-[ferredoxin] + acetyl-CoA + CO2 + H(+)
- PorB, Pyruvate:ferredoxin oxidoreductase or related 2-oxoacid:ferredoxin oxidoreductase, beta subunit (COG1013; EC 1.2.7.1): MPC_RS00275 (WP_013975623.1, 1185 aa)
  2 oxidized [2Fe-2S]-[ferredoxin] + pyruvate + CoA = 2 reduced [2Fe-2S]-[ferredoxin] + acetyl-CoA + CO2 + H(+)
- PorG, Pyruvate:ferredoxin oxidoreductase or related 2-oxoacid:ferredoxin oxidoreductase, gamma subunit (COG1014; EC 1.2.7.1): MPC_RS00275 (WP_013975623.1, 1185 aa)
  2 oxidized [2Fe-2S]-[ferredoxin] + pyruvate + CoA = 2 reduced [2Fe-2S]-[ferredoxin] + acetyl-CoA + CO2 + H(+)
- AceE, Pyruvate dehydrogenase complex, dehydrogenase (E1) component (COG2609; EC 1.2.4.1): MPC_RS00125 (WP_015580454.1, 889 aa)
  N(6)-[(R)-lipoyl]-L-lysyl-[protein] + pyruvate + H(+) = N(6)-[(R)-S(8)-acetyldihydrolipoyl]-L-lysyl-[protein] + CO2
Not found in this genome: AcoB (COG0022), AcoA (COG1071), PorD (COG1144), PflD (COG1882), PDC1 (COG3961)

Pathway or system: Pyruvate oxidation.
